Ehrlich pathway in Saccharomyces kudriavzevii IFO 1802

Class: Amino-acid degradation. Proteins placed by automatic annotation (unreviewed entries).

Member: branched-chain-2-oxoacid decarboxylase (EC 4.1.1.72). Genes: YDL080C (SKUD_206212, J6EG81)
  (S)-3-methyl-2-oxopentanoate + H(+) = 2-methylbutanal + CO2 [RHEA:21108]
Member: branched-chain-2-oxoacid decarboxylase (EC 4.1.1.72); phenylpyruvate decarboxylase (EC 4.1.1.43); indolepyruvate decarboxylase (EC 4.1.1.74). Genes: YLR134W (SKUD_177605, J5RSE2)
  (S)-3-methyl-2-oxopentanoate + H(+) = 2-methylbutanal + CO2 [RHEA:21108]
  3-phenylpyruvate + H(+) = 2-phenylacetaldehyde + CO2 [RHEA:14185]
  indole-3-pyruvate + H(+) = indole-3-acetaldehyde + CO2 [RHEA:18017]
  2-oxopentanoate + H(+) = butanal + CO2 [RHEA:50312]
  acetaldehyde + pyruvate + H(+) = acetoin + CO2 [RHEA:54368]
  pyruvate + H(+) = acetaldehyde + CO2 [RHEA:45484]
  2 acetaldehyde = acetoin [RHEA:54364]
  2-oxobutanoate + H(+) = propanal + CO2 [RHEA:55072]
  3-methyl-2-oxobutanoate + H(+) = 2-methylpropanal + CO2 [RHEA:54356]
Member: branched-chain-2-oxoacid decarboxylase (EC 4.1.1.72); indolepyruvate decarboxylase (EC 4.1.1.74); phenylpyruvate decarboxylase (EC 4.1.1.43). Genes: YDR380W (SKUD_146802, J6EER6)
  (S)-3-methyl-2-oxopentanoate + H(+) = 2-methylbutanal + CO2 [RHEA:21108]
  indole-3-pyruvate + H(+) = indole-3-acetaldehyde + CO2 [RHEA:18017]
  3-phenylpyruvate + H(+) = 2-phenylacetaldehyde + CO2 [RHEA:14185]
